Regulon: ERF-C10 targets
Species: Solanum lycopersicum
Database: PlantRegMap
Transcription factor gene: Solyc03g005520.1
Product: ethylene response factor C.10
Method: promoter scan with the factor's binding motif, no further support

Genes with the motif in their promoter (1517):
ABCE1, ABCG53, ACI39, ADH2B7d, AGO2A, ArcA1, ARF17, ARG1, C5-SD, cdc5, CMT2, CycA3, CYP97C11, DES, DREB2, ERF-A4, ERF-D2, ERF-F6, ERF-F7, ERF36, ERF7, EZ2, FESOD, FKBP16-1, GAPC2,
GR1, HsfA1a, infA, Lyk7, MAPK6, MBD5, MET1, MKK2, MKS2c, MPK3, MSI1, MTS1, MYC2, ODC, OFP19, OFP6, p69d, PEPC1, pyrB, Rmc, sbt4d, SERK3A, SIZ1, SLJAZ3, SNF4,
Solyc00g005170.1, Solyc00g006250.1, Solyc00g006510.1, Solyc00g006680.1, Solyc00g007080.2, Solyc00g007230.1, Solyc00g007320.1, Solyc00g007580.1, Solyc00g009790.1, Solyc00g010110.1, Solyc00g010540.1, Solyc00g011140.1, Solyc00g012090.1, Solyc00g012670.1, Solyc00g013320.1, Solyc00g014800.1, Solyc00g014970.1, Solyc00g015610.1, Solyc00g015720.1, Solyc00g017900.1, Solyc00g019620.1, Solyc00g020980.1, Solyc00g023260.1, Solyc00g023270.1, Solyc00g024370.1,
Solyc00g026860.1, Solyc00g026900.1, Solyc00g027970.1, Solyc00g027990.1, Solyc00g028090.1, Solyc00g028100.1, Solyc00g028110.1, Solyc00g028520.1, Solyc00g028530.1, Solyc00g028540.1, Solyc00g028550.1, Solyc00g028560.1, Solyc00g029290.1, Solyc00g030210.1, Solyc00g031020.1, Solyc00g031030.1, Solyc00g031040.1, Solyc00g031050.1, Solyc00g031060.1, Solyc00g031360.1, Solyc00g031370.1, Solyc00g031380.1, Solyc00g031490.1, Solyc00g031500.1, Solyc00g031710.1,
Solyc00g031720.1, Solyc00g033880.1, Solyc00g033890.1, Solyc00g034000.1, Solyc00g036760.1, Solyc00g039290.1, Solyc00g041190.1, Solyc00g041200.1, Solyc00g041220.1, Solyc00g042120.1, Solyc00g042130.1, Solyc00g042840.1, Solyc00g049920.1, Solyc00g050020.1, Solyc00g055940.1, Solyc00g055950.1, Solyc00g055960.1, Solyc00g065610.1, Solyc00g065630.1, Solyc00g066360.1, Solyc00g067470.1, Solyc00g071590.1, Solyc00g073910.1, Solyc00g074830.1, Solyc00g082550.1,
Solyc00g088090.1, Solyc00g088190.1, Solyc00g088200.1, Solyc00g088210.1, Solyc00g090130.1, Solyc00g090630.1, Solyc00g092880.1, Solyc00g092890.1, Solyc00g093310.1, Solyc00g099460.1, Solyc00g099470.1, Solyc00g099570.1, Solyc00g104200.1, Solyc00g104310.1, Solyc00g104320.1, Solyc00g104730.1, Solyc00g109850.1, Solyc00g110060.1, Solyc00g110070.1, Solyc00g111270.1, Solyc00g111370.1, Solyc00g112490.1, Solyc00g112500.1, Solyc00g112820.1, Solyc00g113730.1,
Solyc00g113740.1, Solyc00g114550.1, Solyc00g120830.1, Solyc00g120930.1, Solyc00g121230.1, Solyc00g123030.1, Solyc00g124840.1, Solyc00g124850.1, Solyc00g124860.1, Solyc00g125260.1, Solyc00g125270.1, Solyc00g126440.1, Solyc00g127540.1, Solyc00g130180.1, Solyc00g130190.1, Solyc00g133710.1, Solyc00g134840.1, Solyc00g135040.1, Solyc00g135050.1, Solyc00g135060.1, Solyc00g139760.1, Solyc00g185750.1, Solyc00g186050.1, Solyc00g217960.1, Solyc00g254110.1,
Solyc00g257110.2, Solyc00g269810.1, Solyc00g286030.1, Solyc01g005240.2, Solyc01g005250.2, Solyc01g005480.2, Solyc01g005790.1, Solyc01g005840.2, Solyc01g006000.2, Solyc01g006200.2, Solyc01g006280.2, Solyc01g006490.2, Solyc01g006680.2, Solyc01g006710.2, Solyc01g006960.2, Solyc01g007180.2, Solyc01g007820.1, Solyc01g007880.2, Solyc01g007980.2, Solyc01g008090.2, Solyc01g008150.1, Solyc01g008170.2, Solyc01g008260.2, Solyc01g008310.2, Solyc01g008340.2,
Solyc01g008430.1, Solyc01g008500.2, Solyc01g008520.2, Solyc01g008760.2, Solyc01g008810.2, Solyc01g009120.2, Solyc01g009510.1, Solyc01g009910.1, Solyc01g010190.2, Solyc01g010470.2, Solyc01g010610.1, Solyc01g010980.1, Solyc01g011270.1, Solyc01g011400.1, Solyc01g011420.1, Solyc01g011500.1, Solyc01g014180.2, Solyc01g014280.2, Solyc01g014420.1, Solyc01g014600.1, Solyc01g014910.1, Solyc01g015000.2, Solyc01g015120.1, Solyc01g016300.1, Solyc01g016770.1,
Solyc01g016850.1, Solyc01g016880.1, Solyc01g016910.1, Solyc01g017560.1, Solyc01g018010.1, Solyc01g018040.1, Solyc01g020330.2, Solyc01g022760.1, Solyc01g044540.1, Solyc01g048610.1, Solyc01g056370.2, Solyc01g056640.1, Solyc01g056740.1, Solyc01g056910.1, Solyc01g057120.1, Solyc01g057460.2, Solyc01g057800.1, Solyc01g058200.2, Solyc01g058500.2, Solyc01g058590.1, Solyc01g058660.1, Solyc01g059810.1, Solyc01g059850.2, Solyc01g059990.2, Solyc01g065680.2,
Solyc01g065710.2, Solyc01g066610.2, Solyc01g066630.1, Solyc01g066720.2, Solyc01g066910.2, Solyc01g067010.2, Solyc01g067380.2, Solyc01g067790.2, Solyc01g067860.2, Solyc01g067960.1, Solyc01g068040.1, Solyc01g068500.2, Solyc01g068640.2, Solyc01g080610.2, Solyc01g080630.1, Solyc01g081030.2, Solyc01g081300.2, Solyc01g086650.2, Solyc01g086690.2, Solyc01g087340.2, Solyc01g087500.2, Solyc01g087600.2, Solyc01g087620.2, Solyc01g087720.2, Solyc01g087770.2,
Solyc01g088450.2, Solyc01g088720.2, Solyc01g089930.1, Solyc01g090010.1, Solyc01g090220.2, Solyc01g090330.1, Solyc01g090670.2, Solyc01g091550.2, Solyc01g094050.1, Solyc01g095510.2, Solyc01g095710.2, Solyc01g095800.2, Solyc01g095950.1, Solyc01g096460.2, Solyc01g096590.2, Solyc01g096980.1, Solyc01g097200.1, Solyc01g097640.2, Solyc01g097900.1, Solyc01g098450.2, Solyc01g098480.1, Solyc01g098750.2, Solyc01g099430.2, Solyc01g099910.2, Solyc01g100120.2,
Solyc01g100620.1, Solyc01g100810.2, Solyc01g102280.2, Solyc01g102410.2, Solyc01g102460.2, Solyc01g102990.2, Solyc01g103080.2, Solyc01g103290.2, Solyc01g104490.2, Solyc01g104610.1, Solyc01g105380.1, Solyc01g105440.1, Solyc01g105670.2, Solyc01g105860.2, Solyc01g105990.2, Solyc01g106040.2, Solyc01g106330.2, Solyc01g106610.2, Solyc01g107330.2, Solyc01g107560.2, Solyc01g107630.2, Solyc01g107740.2, Solyc01g107750.2, Solyc01g107960.2, Solyc01g108000.2,
Solyc01g108090.1, Solyc01g108200.2, Solyc01g108410.1, Solyc01g108430.2, Solyc01g108910.2, Solyc01g109070.2, Solyc01g109360.2, Solyc01g110210.1, Solyc01g110230.1, Solyc01g110250.1, Solyc01g110260.1, Solyc01g110460.2, Solyc01g110490.2, Solyc01g111890.2, Solyc01g111940.2, Solyc01g113450.1, Solyc01g113500.1, Solyc02g005000.1, Solyc02g005190.1, Solyc02g005270.1, Solyc02g005600.1, Solyc02g010680.1, Solyc02g014070.1, Solyc02g014540.1, Solyc02g014630.1,
Solyc02g021400.1, Solyc02g021440.2, Solyc02g021790.1, Solyc02g030080.2, Solyc02g030290.1, Solyc02g030300.2, Solyc02g032050.1, Solyc02g032210.1, Solyc02g033060.2, Solyc02g043840.1, Solyc02g050210.1, Solyc02g050220.1, Solyc02g050300.1, Solyc02g055380.1, Solyc02g055390.1, Solyc02g060580.1, Solyc02g060590.1, Solyc02g060600.1, Solyc02g061640.1, Solyc02g061680.1, Solyc02g061720.1, Solyc02g062020.2, Solyc02g062160.1, Solyc02g062720.2, Solyc02g063240.2,
Solyc02g063320.2, Solyc02g064590.1, Solyc02g064610.2, Solyc02g064650.2, Solyc02g065190.2, Solyc02g065220.2, Solyc02g065700.2, Solyc02g066970.1, Solyc02g067120.2, Solyc02g067520.2, Solyc02g067550.1, Solyc02g067860.2, Solyc02g068170.1, Solyc02g068290.1, Solyc02g068340.2, Solyc02g068500.2, Solyc02g068590.2, Solyc02g068940.1, Solyc02g069170.1, Solyc02g069270.2, Solyc02g069570.2, Solyc02g069850.2, Solyc02g069910.1, Solyc02g070330.2, Solyc02g070350.2,
Solyc02g070620.2, Solyc02g070650.2, Solyc02g071440.2, Solyc02g071470.2, Solyc02g071840.1, Solyc02g071850.1, Solyc02g072550.1, Solyc02g076740.1, Solyc02g076940.1, Solyc02g077100.2, Solyc02g077310.2, Solyc02g077780.2, Solyc02g077830.1, Solyc02g077930.1, Solyc02g077940.1, Solyc02g078060.1, Solyc02g078230.1, Solyc02g078310.1, Solyc02g078320.1, Solyc02g078760.1, Solyc02g078890.1, Solyc02g079690.1, Solyc02g080140.2, Solyc02g080950.1, Solyc02g081640.2,
Solyc02g081650.2, Solyc02g082130.1, Solyc02g082300.2, Solyc02g082330.1, Solyc02g082620.1, Solyc02g084060.1, Solyc02g084080.1, Solyc02g084110.1, Solyc02g084210.1, Solyc02g084480.1, Solyc02g084590.2, Solyc02g084750.2, Solyc02g085400.2, Solyc02g085550.1, Solyc02g085840.2, Solyc02g085930.2, Solyc02g086310.1, Solyc02g086390.1, Solyc02g086420.1, Solyc02g086430.2, Solyc02g087070.2, Solyc02g088020.1, Solyc02g088070.2, Solyc02g088440.1, Solyc02g088800.1,
Solyc02g088860.1, Solyc02g089910.1, Solyc02g090040.1, Solyc02g090100.1, Solyc02g090740.2, Solyc02g091500.1, Solyc02g091530.2, Solyc02g091600.1, Solyc02g092010.2, Solyc02g092390.2, Solyc02g092500.1, Solyc02g092650.2, Solyc02g092780.1, Solyc02g092910.2, Solyc02g093190.2, Solyc02g093260.1, Solyc02g094190.2, Solyc02g094420.2, Solyc02g094430.2, Solyc02g094770.1, Solyc02g094810.1, Solyc02g094820.1, Solyc03g005130.1, Solyc03g005250.2, Solyc03g005330.1,
Solyc03g006570.2, Solyc03g006870.2, Solyc03g007140.2, Solyc03g013170.2, Solyc03g013420.1, Solyc03g019660.2, Solyc03g025740.2, Solyc03g025910.2, Solyc03g025980.2, Solyc03g031690.2, Solyc03g033500.2, Solyc03g033960.1, Solyc03g033990.1, Solyc03g034030.2, Solyc03g043660.2, Solyc03g044330.1, Solyc03g044550.1, Solyc03g044700.1, Solyc03g044870.1, Solyc03g051600.1, Solyc03g053050.1, Solyc03g058810.1, Solyc03g058820.1, Solyc03g059020.1, Solyc03g059070.2,
Solyc03g059130.1, Solyc03g059320.1, Solyc03g061610.1, Solyc03g062650.2, Solyc03g063300.1, Solyc03g065220.1, Solyc03g065240.1, Solyc03g071560.2, Solyc03g078250.1, Solyc03g078290.2, Solyc03g078680.1, Solyc03g082680.2, Solyc03g083440.2, Solyc03g083540.2, Solyc03g083550.1, Solyc03g083640.1, Solyc03g083730.1, Solyc03g083940.1, Solyc03g083950.1, Solyc03g093150.1, Solyc03g093340.2, Solyc03g093590.1, Solyc03g093660.1, Solyc03g093990.2, Solyc03g094080.2,
Solyc03g094160.2, Solyc03g094170.1, Solyc03g095630.1, Solyc03g096210.1, Solyc03g096540.2, Solyc03g096600.1, Solyc03g096720.1, Solyc03g096760.1, Solyc03g097280.2, Solyc03g098230.2, Solyc03g104790.1, Solyc03g110850.1, Solyc03g111350.2, Solyc03g111460.1, Solyc03g111470.1, Solyc03g112410.1, Solyc03g112490.1, Solyc03g112690.1, Solyc03g112980.1, Solyc03g113160.1, Solyc03g113290.2, Solyc03g113300.2, Solyc03g113370.2, Solyc03g113740.2, Solyc03g113830.1,
Solyc03g113920.2, Solyc03g114130.1, Solyc03g114270.1, Solyc03g114660.1, Solyc03g114710.2, Solyc03g114920.1, Solyc03g114980.2, Solyc03g115130.2, Solyc03g115260.1, Solyc03g115420.1, Solyc03g116000.1, Solyc03g116180.1, Solyc03g116220.1, Solyc03g116330.2, Solyc03g116390.2, Solyc03g116400.2, Solyc03g116730.2, Solyc03g116970.1, Solyc03g117110.2, Solyc03g117140.1, Solyc03g117160.2, Solyc03g118120.2, Solyc03g119480.2, Solyc03g119790.2, Solyc03g119800.1,
Solyc03g120050.2, Solyc03g120420.2, Solyc03g123510.1, Solyc03g123610.2, Solyc03g123820.1, Solyc03g124030.2, Solyc04g005290.2, Solyc04g007420.2, Solyc04g007470.2, Solyc04g007510.2, Solyc04g007700.2, Solyc04g007940.2, Solyc04g008020.2, Solyc04g008300.1, Solyc04g008580.2, Solyc04g008980.2, Solyc04g009170.1, Solyc04g009300.2, Solyc04g009460.1, Solyc04g009470.2, Solyc04g009480.1, Solyc04g009500.2, Solyc04g009570.2, Solyc04g009580.2, Solyc04g009660.2,
Solyc04g009720.1, Solyc04g009870.1, Solyc04g010230.2, Solyc04g011680.1, Solyc04g014410.2, Solyc04g014850.2, Solyc04g016410.2, Solyc04g016500.1, Solyc04g016520.2, Solyc04g017610.2, Solyc04g017660.1, Solyc04g018050.1, Solyc04g024670.1, Solyc04g024770.1, Solyc04g024800.1, Solyc04g024810.1, Solyc04g024820.1, Solyc04g024960.1, Solyc04g025180.2, Solyc04g025420.1, Solyc04g025990.2, Solyc04g026010.1, Solyc04g026100.1, Solyc04g026290.1, Solyc04g028580.1,
Solyc04g039740.1, Solyc04g040050.1, Solyc04g040140.1, Solyc04g045580.2, Solyc04g048910.1, Solyc04g048920.1, Solyc04g048940.1, Solyc04g049580.2, Solyc04g049700.1, Solyc04g050330.1, Solyc04g050340.1, Solyc04g050380.1, Solyc04g050390.1, Solyc04g050400.1, Solyc04g050410.1, Solyc04g050420.1, Solyc04g050430.1, Solyc04g050520.2, Solyc04g050760.2, Solyc04g050780.1, Solyc04g051410.2, Solyc04g051720.2, Solyc04g052920.1, Solyc04g053020.1, Solyc04g054230.1,
Solyc04g054830.2, Solyc04g055210.2, Solyc04g056400.2, Solyc04g056480.1, Solyc04g058130.2, Solyc04g063290.2, Solyc04g063330.1, Solyc04g064570.2, Solyc04g064730.1, Solyc04g064860.1, Solyc04g071130.1, Solyc04g071140.2, Solyc04g071150.2, Solyc04g072010.2, Solyc04g072520.1, Solyc04g072740.2, Solyc04g072910.2, Solyc04g074250.1, Solyc04g074260.1, Solyc04g074450.1, Solyc04g074750.2, Solyc04g074770.2, Solyc04g074910.2, Solyc04g076120.2, Solyc04g076390.2,
Solyc04g076530.2, Solyc04g076560.2, Solyc04g076900.1, Solyc04g076920.2, Solyc04g077300.2, Solyc04g077530.1, Solyc04g077890.1, Solyc04g079320.2, Solyc04g079450.2, Solyc04g079850.1, Solyc04g079860.1, Solyc04g080470.2, Solyc04g080680.2, Solyc04g080700.2, Solyc04g081080.1, Solyc04g081770.2, Solyc04g081810.2, Solyc04g082130.2, Solyc04g082320.2, Solyc04g082470.1, Solyc04g082690.1, Solyc05g005730.2, Solyc05g005800.2, Solyc05g005860.1, Solyc05g006030.2,
Solyc05g006430.1, Solyc05g006550.2, Solyc05g006630.2, Solyc05g007310.1, Solyc05g007740.1, Solyc05g008190.2, Solyc05g008300.1, Solyc05g008410.1, Solyc05g008520.2, Solyc05g008540.2, Solyc05g008570.1, Solyc05g008600.2, Solyc05g008650.1, Solyc05g008930.2, Solyc05g009060.2, Solyc05g009120.2, Solyc05g009890.1, Solyc05g010370.1, Solyc05g010570.2, Solyc05g012360.2, Solyc05g012530.1, Solyc05g012580.1, Solyc05g013280.2, Solyc05g013480.2, Solyc05g014420.1,
Solyc05g014430.1, Solyc05g014450.1, Solyc05g014460.1, Solyc05g014620.1, Solyc05g015580.1, Solyc05g015900.2, Solyc05g015990.1, Solyc05g016000.1, Solyc05g016090.1, Solyc05g016340.1, Solyc05g017790.1, Solyc05g017800.1, Solyc05g017810.1, Solyc05g017900.2, Solyc05g017910.1, Solyc05g018060.1, Solyc05g018120.1, Solyc05g018630.1, Solyc05g023620.1, Solyc05g023910.1, Solyc05g025760.1, Solyc05g026130.2, Solyc05g026250.1, Solyc05g026420.1, Solyc05g032640.1,
Solyc05g032740.1, Solyc05g032760.2, Solyc05g032790.1, Solyc05g041230.1, Solyc05g041730.1, Solyc05g041740.1, Solyc05g041990.1, Solyc05g042180.1, Solyc05g043210.1, Solyc05g044450.1, Solyc05g044610.1, Solyc05g046270.2, Solyc05g047440.1, Solyc05g047450.1, Solyc05g050320.2, Solyc05g050370.1, Solyc05g050440.2, Solyc05g050460.1, Solyc05g050480.1, Solyc05g050680.2, Solyc05g050730.1, Solyc05g050910.2, Solyc05g051420.1, Solyc05g052090.1, Solyc05g052320.2,
Solyc05g052470.2, Solyc05g052590.1, Solyc05g052780.2, Solyc05g052840.1, Solyc05g053490.2, Solyc05g054120.1, Solyc05g054690.2, Solyc05g054810.2, Solyc05g054870.2, Solyc05g055140.1, Solyc05g055160.2, Solyc05g055700.2, Solyc05g055990.2, Solyc05g056150.2, Solyc06g005000.2, Solyc06g005080.2, Solyc06g005200.2, Solyc06g005270.1, Solyc06g005350.2, Solyc06g005370.2, Solyc06g005540.1, Solyc06g005620.2, Solyc06g007250.2, Solyc06g007380.1, Solyc06g007610.2,
Solyc06g007870.2, Solyc06g008310.2, Solyc06g008520.2, Solyc06g009370.2, Solyc06g009520.2, Solyc06g010050.1, Solyc06g011400.2, Solyc06g016660.2, Solyc06g017860.1, Solyc06g019200.2, Solyc06g024240.1, Solyc06g024250.1, Solyc06g024290.1, Solyc06g030630.1, Solyc06g033770.1, Solyc06g033800.1, Solyc06g033810.1, Solyc06g034090.1, Solyc06g035790.2, Solyc06g035840.1, Solyc06g035850.1, Solyc06g036170.1, Solyc06g036380.1, Solyc06g036430.2, Solyc06g036650.1,
Solyc06g042980.2, Solyc06g043340.1, Solyc06g043350.1, Solyc06g048390.1, Solyc06g048430.2, Solyc06g048450.2, Solyc06g048620.2, Solyc06g048720.1, Solyc06g048770.2, Solyc06g049080.2, Solyc06g050460.1, Solyc06g050700.2, Solyc06g050830.1, Solyc06g051050.1, Solyc06g051230.2, Solyc06g051340.1, Solyc06g051590.1, Solyc06g051660.1, Solyc06g051780.2, Solyc06g052090.1, Solyc06g052100.1, Solyc06g052130.1, Solyc06g052140.1, Solyc06g053340.2, Solyc06g053410.1,
Solyc06g053450.2, Solyc06g053540.2, Solyc06g054140.2, Solyc06g054160.1, Solyc06g054180.1, Solyc06g054370.1, Solyc06g054580.2, Solyc06g054610.1, Solyc06g060100.2, Solyc06g060380.2, Solyc06g060430.1, Solyc06g060440.1, Solyc06g060610.2, Solyc06g060880.2, Solyc06g062410.1, Solyc06g063080.1, Solyc06g064550.2, Solyc06g064860.1, Solyc06g065200.2, Solyc06g065510.2, Solyc06g065600.1, Solyc06g066070.1, Solyc06g066300.1, Solyc06g068000.1, Solyc06g068320.2,
Solyc06g068430.2, Solyc06g068960.1, Solyc06g069250.1, Solyc06g069860.2, Solyc06g071530.2, Solyc06g071630.1, Solyc06g071720.1, Solyc06g072040.1, Solyc06g072310.2, Solyc06g072610.2, Solyc06g073230.2, Solyc06g073510.2, Solyc06g074160.1, Solyc06g074170.2, Solyc06g074370.1, Solyc06g074380.2, Solyc06g074400.2, Solyc06g074460.2, Solyc06g074530.1, Solyc06g074800.1, Solyc06g074810.2, Solyc06g074840.2, Solyc06g074890.1, Solyc06g074900.1, Solyc06g075390.2,
Solyc06g075790.2, Solyc06g075900.1, Solyc06g076050.2, Solyc06g076290.1, Solyc06g076620.2, Solyc06g076810.1, Solyc06g076820.1, Solyc06g082020.2, Solyc06g082400.1, Solyc06g082790.1, Solyc06g082870.2, Solyc06g084040.2, Solyc07g005070.1, Solyc07g005890.2, Solyc07g006100.2, Solyc07g006570.2, Solyc07g006790.2, Solyc07g007210.2, Solyc07g007700.1, Solyc07g007850.2, Solyc07g008000.2, Solyc07g008370.2, Solyc07g008860.2, Solyc07g008880.2, Solyc07g015900.1,
Solyc07g017260.2, Solyc07g017280.1, Solyc07g017400.2, Solyc07g017650.2, Solyc07g018110.1, Solyc07g019660.1, Solyc07g021320.2, Solyc07g021610.1, Solyc07g021680.1, Solyc07g025510.2, Solyc07g026530.1, Solyc07g026600.1, Solyc07g032400.1, Solyc07g032500.1, Solyc07g039610.1, Solyc07g040700.1, Solyc07g040860.1, Solyc07g042460.1, Solyc07g042510.2, Solyc07g042700.2, Solyc07g045070.2, Solyc07g047670.2, Solyc07g051880.1, Solyc07g052340.2, Solyc07g052520.1,
Solyc07g052570.2, Solyc07g052630.1, Solyc07g054010.1, Solyc07g054030.1, Solyc07g054310.1, Solyc07g054560.1, Solyc07g054720.1, Solyc07g055100.2, Solyc07g055560.2, Solyc07g055740.1, Solyc07g056130.1, Solyc07g056440.2, Solyc07g061770.2, Solyc07g062200.1, Solyc07g062870.2, Solyc07g063140.1, Solyc07g063170.1, Solyc07g063280.1, Solyc07g063790.1, Solyc07g063870.2, Solyc07g063920.2, Solyc07g063930.2, Solyc07g064080.2, Solyc07g064300.2, Solyc07g064350.1,
Solyc07g064690.1, Solyc07g064700.2, Solyc07g065120.2, Solyc07g065280.2, Solyc07g065390.2, Solyc07g065880.2, Solyc07g065950.2, Solyc07g066380.2, Solyc08g005300.1, Solyc08g005320.2, Solyc08g005340.1, Solyc08g005570.2, Solyc08g006670.2, Solyc08g007020.1, Solyc08g007170.1, Solyc08g007910.2, Solyc08g008170.2, Solyc08g008190.2, Solyc08g013710.2, Solyc08g013780.1, Solyc08g013800.2, Solyc08g014150.2, Solyc08g014250.1, Solyc08g014430.2, Solyc08g015700.1,
Solyc08g015710.1, Solyc08g015720.1, Solyc08g016170.2, Solyc08g022220.1, Solyc08g023370.1, Solyc08g028730.1, Solyc08g028820.1, Solyc08g029000.2, Solyc08g029190.2, Solyc08g036420.1, Solyc08g036560.2, Solyc08g036580.1, Solyc08g041770.2, Solyc08g041920.1, Solyc08g042090.1, Solyc08g043150.1, Solyc08g044520.1, Solyc08g044530.1, Solyc08g045710.1, Solyc08g047890.1, Solyc08g047990.1, Solyc08g048010.1, Solyc08g048030.1, Solyc08g048110.1, Solyc08g048300.1,
Solyc08g048320.1, Solyc08g059760.2, Solyc08g061150.1, Solyc08g062540.1, Solyc08g062560.2, Solyc08g065210.1, Solyc08g065290.1, Solyc08g065530.1, Solyc08g065680.1, Solyc08g065730.1, Solyc08g065840.2, Solyc08g065960.1, Solyc08g065990.2, Solyc08g066160.2, Solyc08g066530.2, Solyc08g066550.2, Solyc08g066620.2, Solyc08g066830.1, Solyc08g067130.1, Solyc08g067280.1, Solyc08g067530.1, Solyc08g067540.1, Solyc08g067650.1, Solyc08g067660.2, Solyc08g067790.2,
Solyc08g074330.1, Solyc08g075090.2, Solyc08g075110.1, Solyc08g075780.2, Solyc08g076510.2, Solyc08g076810.2, Solyc08g077480.2, Solyc08g077570.1, Solyc08g077750.2, Solyc08g077990.2, Solyc08g078130.2, Solyc08g078150.1, Solyc08g078230.2, Solyc08g078310.2, Solyc08g078630.2, Solyc08g079000.2, Solyc08g080000.2, Solyc08g080030.2, Solyc08g080520.2, Solyc08g080670.1, Solyc08g080850.2, Solyc08g080880.1, Solyc08g080900.2, Solyc08g081040.2, Solyc08g081600.1,
Solyc08g081630.1, Solyc08g082090.1, Solyc08g082520.1, Solyc08g082640.2, Solyc08g082650.2, Solyc08g082670.2, Solyc08g083400.2, Solyc09g005480.2, Solyc09g005510.1, Solyc09g005520.2, Solyc09g005760.2, Solyc09g005770.1, Solyc09g005800.2, Solyc09g005870.1, Solyc09g005920.2, Solyc09g007070.1, Solyc09g007090.2, Solyc09g007410.2, Solyc09g007540.2, Solyc09g007950.1, Solyc09g008020.2, Solyc09g008190.2, Solyc09g008300.2, Solyc09g008350.2, Solyc09g008800.2,
Solyc09g009220.2, Solyc09g009270.1, Solyc09g009410.2, Solyc09g009650.2, Solyc09g009680.2, Solyc09g009760.1, Solyc09g009990.2, Solyc09g010450.1, Solyc09g010870.2, Solyc09g011330.1, Solyc09g011350.1, Solyc09g011810.2, Solyc09g011860.2, Solyc09g013090.2, Solyc09g014320.2, Solyc09g014410.2, Solyc09g014470.1, Solyc09g015130.2, Solyc09g015710.1, Solyc09g018000.1, Solyc09g018130.1, Solyc09g018320.1, Solyc09g018470.1, Solyc09g018620.1, Solyc09g018660.1,
Solyc09g020030.1, Solyc09g025270.2, Solyc09g030430.1, Solyc09g031520.1, Solyc09g037070.1, Solyc09g037160.1, Solyc09g042340.1, Solyc09g047850.1, Solyc09g055390.1, Solyc09g055410.1, Solyc09g055510.1, Solyc09g055520.1, Solyc09g055770.1, Solyc09g055990.1, Solyc09g056120.1, Solyc09g056250.1, Solyc09g057720.1, Solyc09g057750.1, Solyc09g057890.1, Solyc09g059420.1, Solyc09g059760.1, Solyc09g060120.1, Solyc09g060180.1, Solyc09g060210.1, Solyc09g061250.2,
Solyc09g061720.2, Solyc09g062990.1, Solyc09g064280.2, Solyc09g064420.2, Solyc09g065630.2, Solyc09g065970.1, Solyc09g072520.1, Solyc09g072890.1, Solyc09g074070.1, Solyc09g074690.2, Solyc09g074980.2, Solyc09g075220.1, Solyc09g075290.2, Solyc09g075330.2, Solyc09g076040.2, Solyc09g083090.2, Solyc09g083310.1, Solyc09g083320.1, Solyc09g083370.2, Solyc09g090760.2, Solyc09g091400.2, Solyc09g092040.2, Solyc09g092080.2, Solyc09g092100.2, Solyc09g092360.2,
Solyc09g098030.2, Solyc09g098250.2, Solyc09g098340.2, Solyc09g098350.2, Solyc10g005130.2, Solyc10g005370.2, Solyc10g005490.2, Solyc10g005520.2, Solyc10g005540.2, Solyc10g005970.1, Solyc10g006040.1, Solyc10g006210.1, Solyc10g006330.2, Solyc10g006380.1, Solyc10g007010.1, Solyc10g007160.1, Solyc10g007170.1, Solyc10g007390.2, Solyc10g007490.1, Solyc10g007940.1, Solyc10g007980.2, Solyc10g008130.2, Solyc10g008380.2, Solyc10g008580.1, Solyc10g008610.1,
Solyc10g008800.2, Solyc10g009120.1, Solyc10g009230.1, Solyc10g012020.1, Solyc10g012370.2, Solyc10g017490.1, Solyc10g018280.1, Solyc10g018290.1, Solyc10g018330.1, Solyc10g018840.1, Solyc10g019050.1, Solyc10g019250.1, Solyc10g036760.1, Solyc10g037880.1, Solyc10g039260.1, Solyc10g039400.1, Solyc10g039410.1, Solyc10g044580.1, Solyc10g044950.1, Solyc10g044960.1, Solyc10g044980.1, Solyc10g045360.1, Solyc10g047120.1, Solyc10g047310.1, Solyc10g047600.1,
Solyc10g047640.1, Solyc10g047650.1, Solyc10g049320.1, Solyc10g049650.1, Solyc10g049680.1, Solyc10g049970.1, Solyc10g050370.1, Solyc10g050670.1, Solyc10g050930.1, Solyc10g051410.1, Solyc10g052730.1, Solyc10g053970.1, Solyc10g054140.1, Solyc10g054180.1, Solyc10g054870.1, Solyc10g054890.1, Solyc10g055230.1, Solyc10g055700.1, Solyc10g055790.1, Solyc10g055800.1, Solyc10g055820.1, Solyc10g062010.1, Solyc10g062120.1, Solyc10g074430.1, Solyc10g074440.1,
Solyc10g074490.1, Solyc10g074880.1, Solyc10g074900.1, Solyc10g075080.1, Solyc10g076870.1, Solyc10g078620.1, Solyc10g078640.1, Solyc10g078730.1, Solyc10g078850.1, Solyc10g079000.1, Solyc10g079010.1, Solyc10g079500.1, Solyc10g080060.1, Solyc10g080070.1, Solyc10g080130.1, Solyc10g080270.1, Solyc10g081040.1, Solyc10g081700.1, Solyc10g081800.1, Solyc10g081930.1, Solyc10g083140.1, Solyc10g083190.1, Solyc10g083800.1, Solyc10g084170.1, Solyc10g084220.1,
Solyc10g084530.1, Solyc10g084700.1, Solyc10g085250.1, Solyc10g085290.1, Solyc10g085450.1, Solyc10g085490.1, Solyc10g085930.1, Solyc10g086080.1, Solyc10g086240.1, Solyc11g005220.1, Solyc11g005250.1, Solyc11g005290.1, Solyc11g005310.1, Solyc11g005380.1, Solyc11g005450.1, Solyc11g005460.1, Solyc11g005580.1, Solyc11g005850.1, Solyc11g005930.1, Solyc11g005970.1, Solyc11g006080.1, Solyc11g006220.1, Solyc11g006340.1, Solyc11g006560.1, Solyc11g006790.1,
Solyc11g006860.1, Solyc11g007060.1, Solyc11g007370.1, Solyc11g007610.1, Solyc11g007940.1, Solyc11g008070.1, Solyc11g008460.1, Solyc11g008710.1, Solyc11g008760.1, Solyc11g008940.1, Solyc11g010440.1, Solyc11g010840.1, Solyc11g010880.1, Solyc11g011830.1, Solyc11g011970.1, Solyc11g011980.1, Solyc11g012100.1, Solyc11g012330.1, Solyc11g012400.1, Solyc11g012700.1, Solyc11g013000.1, Solyc11g013030.1, Solyc11g013270.1, Solyc11g013400.1, Solyc11g013500.1,
Solyc11g013570.1, Solyc11g017020.1, Solyc11g017250.1, Solyc11g018720.1, Solyc11g018740.1, Solyc11g019920.1, Solyc11g019970.1, Solyc11g020120.1, Solyc11g022600.1, Solyc11g027640.1, Solyc11g027680.1, Solyc11g027700.1, Solyc11g027780.1, Solyc11g027850.1, Solyc11g027880.1, Solyc11g028160.1, Solyc11g028180.1, Solyc11g028190.1, Solyc11g028210.1, Solyc11g028250.1, Solyc11g030410.1, Solyc11g030490.1, Solyc11g030500.1, Solyc11g030580.1, Solyc11g030640.1,
Solyc11g030820.1, Solyc11g032110.1, Solyc11g033260.1, Solyc11g042610.1, Solyc11g042800.1, Solyc11g042820.1, Solyc11g042910.1, Solyc11g044920.1, Solyc11g045120.1, Solyc11g045410.1, Solyc11g050800.1, Solyc11g050840.1, Solyc11g050940.1, Solyc11g056290.1, Solyc11g056340.1, Solyc11g062330.1, Solyc11g062440.1, Solyc11g064800.1, Solyc11g065160.1, Solyc11g065370.1, Solyc11g065490.1, Solyc11g065620.1, Solyc11g065930.1, Solyc11g065960.1, Solyc11g066060.1,
Solyc11g066100.1, Solyc11g066490.1, Solyc11g066500.1, Solyc11g066620.1, Solyc11g066820.1, Solyc11g068480.1, Solyc11g068680.1, Solyc11g068700.1, Solyc11g068710.1, Solyc11g068900.1, Solyc11g068990.1, Solyc11g069360.1, Solyc11g069400.1, Solyc11g069440.1, Solyc11g070180.1, Solyc11g071210.1, Solyc11g071370.1, Solyc11g072230.1, Solyc11g072390.1, Solyc11g072520.1, Solyc11g072740.1, Solyc12g005090.1, Solyc12g005260.1, Solyc12g005390.1, Solyc12g005600.1,
Solyc12g005810.1, Solyc12g005860.1, Solyc12g005900.1, Solyc12g006300.1, Solyc12g006320.1, Solyc12g006890.1, Solyc12g007040.1, Solyc12g007280.1, Solyc12g008440.1, Solyc12g008570.1, Solyc12g008970.1, Solyc12g008990.1, Solyc12g009460.1, Solyc12g010010.1, Solyc12g010240.1, Solyc12g010310.1, Solyc12g010370.1, Solyc12g010590.1, Solyc12g010610.1, Solyc12g010620.1, Solyc12g010760.1, Solyc12g011470.1, Solyc12g013690.1, Solyc12g013860.1, Solyc12g014110.1,
Solyc12g015660.1, Solyc12g015700.1, Solyc12g015930.1, Solyc12g016190.1, Solyc12g017410.1, Solyc12g017540.1, Solyc12g017890.1, Solyc12g019480.1, Solyc12g019570.1, Solyc12g027470.1, Solyc12g027480.1, Solyc12g027490.1, Solyc12g027750.1, Solyc12g027830.1, Solyc12g027840.1, Solyc12g033120.1, Solyc12g035170.1, Solyc12g035380.1, Solyc12g035630.1, Solyc12g036000.1, Solyc12g036640.1, Solyc12g036830.1, Solyc12g038100.1, Solyc12g038220.1, Solyc12g038400.1,
Solyc12g038890.1, Solyc12g040790.1, Solyc12g042750.1, Solyc12g042980.1, Solyc12g043100.1, Solyc12g044770.1, Solyc12g049220.1, Solyc12g049230.1, Solyc12g049610.1, Solyc12g049630.1, Solyc12g055760.1, Solyc12g055930.1, Solyc12g056370.1, Solyc12g056510.1, Solyc12g056650.1, Solyc12g057130.1, Solyc12g057150.1, Solyc12g062200.1, Solyc12g076320.1, Solyc12g077380.1, Solyc12g077540.1, Solyc12g077610.1, Solyc12g088540.1, Solyc12g088550.1, Solyc12g088560.1,
Solyc12g088590.1, Solyc12g088800.1, Solyc12g088810.1, Solyc12g089010.1, Solyc12g089100.1, Solyc12g089220.1, Solyc12g094540.1, Solyc12g094580.1, Solyc12g095820.1, Solyc12g095920.1, Solyc12g095960.1, Solyc12g095980.1, Solyc12g096070.1, Solyc12g096120.1, Solyc12g096690.1, Solyc12g096700.1, Solyc12g098230.1, Solyc12g098240.1, Solyc12g098250.1, Solyc12g098260.1, Solyc12g098270.1, Solyc12g098290.1, Solyc12g098300.1, Solyc12g098800.1, Solyc12g098830.1,
Solyc12g098850.1, Solyc12g099260.1, Solyc12g099280.1, Solyc12g099310.1, Solyc12g099400.1, Solyc12g099460.1, Solyc12g100070.1, Solyc12g100290.1, SRN1, ST4.1, sumo, TCP19, TFAM1, UGT76E1, Wfi1, Xpo1, yfe37
